MapMan bin: Cytoskeleton organisation > microfilament network > actin polymerisation > SCAR/WAVE ARP2/3-activating complex > component ABIL
Species: Vanilla planifolia
Database: MapMan bin assignment (PLAZA 5.0)
Identifier: 20.2.2.2.5
Parent bin: Cytoskeleton organisation > microfilament network > actin polymerisation > SCAR/WAVE ARP2/3-activating complex

Genes assigned to this bin (4):
HPP92_020198, HPP92_021497, HPP92_021523, HPP92_023154
